Limonene and pinene degradation in Pseudomonas asiatica
Subsystem of 2219225.11 (emmamglass/ProbioticsAndWomensHealth), a genome-scale metabolic model of Pseudomonas asiatica. It holds 9 reactions and 20 genes.
The model file names no subsystems; reactions are grouped by the subsystem or pathway that their identifiers have in BiGG, VMH, KEGG or MetaCyc, so a group may be only a fragment of its pathway.
Identifiers like ppuh:B479_08300 are KEGG genes, often of other species, which seem to stand in for this genome's matching genes.

- trans-2-Methyl-5-isopropylhexa-2,5-dienoyl-CoA + H2O <-> 3-Hydroxy-2,6-dimethyl-5-methylene-heptanoyl-CoA in the cytosol. trans-2-Methyl-5-isopropylhexa-2,5-dienoyl-CoA hydro-lyase (EC 4.2.1.17), encoded by ppuh:B479_08300 or nao:Y958_07130 or ppuh:B479_17090 or anx:ACH33_09500 or ppt:PPS_1829 or ppuh:B479_13100 or ppuh:B479_07185.
- cis-2-Methyl-5-isopropylhexa-2,5-dienoyl-CoA + H2O <-> 3-Hydroxy-2,6-dimethyl-5-methylene-heptanoyl-CoA in the cytosol. cis-2-Methyl-5-isopropylhexa-2,5-dienoyl-CoA hydro-lyase (EC 4.2.1.17), encoded by ppuh:B479_08300 or nao:Y958_07130 or ppuh:B479_17090 or anx:ACH33_09500 or ppt:PPS_1829 or ppuh:B479_13100 or ppuh:B479_07185.
- (+)-Limonene + NADPH + O2 + H+ -> Limonene oxide + H2O + NADP in the cytosol. limonene,NADPH:oxygen oxidoreductase (EC 1.14.13.107), encoded by rha:RHA1_ro09085 or salu:DC74_7652 or sacg:FDZ84_00685 or paut:Pdca_35290.
- Limonene + NADH + O2 + H+ -> (4S)-Limonene-1,2-epoxide + H2O + NAD in the cytosol. (S)-limonene,NADH:oxygen oxidoreductase (EC 1.14.13.107), encoded by rha:RHA1_ro09085 or salu:DC74_7652 or sacg:FDZ84_00685 or paut:Pdca_35290.
- NADH + O2 + H+ + (+)-Limonene -> H2O + NAD + Limonene oxide in the cytosol. Limonene 1,2-Monooxygenase (EC 1.14.13.107), encoded by rha:RHA1_ro09085 or salu:DC74_7652 or sacg:FDZ84_00685 or paut:Pdca_35290.
- NADPH + O2 + H+ + Limonene -> H2O + NADP + (4S)-Limonene-1,2-epoxide in the cytosol. (S)-limonene,NADPH:oxygen oxidoreductase (EC 1.14.13.107), encoded by rha:RHA1_ro09085 or salu:DC74_7652 or sacg:FDZ84_00685 or paut:Pdca_35290.
- (4S,7R)-4-Isopropenyl-7-methyl-2-oxo-oxepanone + H2O -> (3S)-6-Hydroxy-3-isopropenyl-heptanoate + H+ in the cytosol. 4-isopropenyl-7-methyloxepan-2-one lactonohydrolase (EC 3.1.1.83), encoded by lmoi:VV02_16325 or lmoi:VV02_08280 or brk:CWS35_14895 or kphy:AOZ06_24390.
- Perillyl alcohol + NAD <-> Perillaldehyde + NADH + H+ in the cytosol. Perillyl-alcohol:NAD+ oxidoreductase (EC 1.1.1.144), encoded by ag:AAC25032.
- Perillaldehyde + H2O + NAD <-> Perillic acid + NADH + 2 H+ in the cytosol. Aldehyde:NAD+ oxidoreductase (EC 1.2.1.3), encoded by ppuh:B479_15820 or cnc:CNE_BB1p05400 or ppu:PP_5258 or bxe:Bxe_A0172.

Genes: ppuh:B479_08300, nao:Y958_07130, ppuh:B479_17090, anx:ACH33_09500, ppt:PPS_1829, ppuh:B479_13100, ppuh:B479_07185, rha:RHA1_ro09085, salu:DC74_7652, sacg:FDZ84_00685, paut:Pdca_35290, ppuh:B479_15820, cnc:CNE_BB1p05400, ppu:PP_5258, bxe:Bxe_A0172, lmoi:VV02_16325, lmoi:VV02_08280, brk:CWS35_14895, kphy:AOZ06_24390, ag:AAC25032